Quorum sensing - Streptococcus constellatus subsp. pharyngis C232
KEGG pathway scon02024
Organism: Streptococcus constellatus subsp. pharyngis C232 (Prokaryotes > Bacteria > Bacilli > Streptococcus)
Projected from a reference pathway through KEGG orthologs, so not all of it need apply to this organism.
Class: Cellular Processes > Cellular community - prokaryotes

Quorum sensing (QS) is a regulatory system that allows bacteria to share information about cell density and adjust gene expression accordingly. All QS bacteria produce and release chemical signal molecules called autoinducers (AIs) that increase in concentration as a function of cell density. The most commonly studied AIs belong to one of the following three categories: acylated homoserine lactones, also referred to as AI-1, used by Gram-negative bacteria; peptide signals, used by Gram-positive bacteria; and AI-2, used by both Gram-negative and Gram-positive bacteria. QS can be divided into at least 4 steps: production of AIs by the bacterial cell; release of AIs, either actively or passively, into the surrounding environment; recognition of AIs by specific receptors; and leading to changes in gene regulation once they exceed a threshold concentration. The processes controlled by QS include virulence, competence, conjugation, antibiotic production, motility, sporulation, and biofilm formation.

## Interactions and regulation (reference wiring, genes placed by orthology)
- SCRE_0562 [agrC] activates SCRE_0563 [agrA] by phosphorylation.
- SCRE_0563 [agrA] induces expression of SCRE_0563 [agrA] and SCRE_0562 [agrC].
- Oxygen activates ciaH.
- ciaH activates ciaR by phosphorylation.
- ciaR represses expression of comD and comE.
- comD activates comE by phosphorylation.
- comE induces expression of comD and comE.
- comE indirectly activates comX1/comX2/comX3.
- SCRE_0561 [blpC] is linked to SCRE_0562 [agrC] via Blp.
- SCRE_0563 [agrA] induces expression of SCRE_0559 [blpA], SCRE_0560 [blpB] and SCRE_0561 [blpC].
- luxS is linked to R-THMF (relation type not given).

## Genes
- aroG (SCRE_1539): 3-deoxy-7-phosphoheptulonate synthase [K01626; EC 2.5.1.54]
- lacD (SCRE_0076): tagatose 1,6-diphosphate aldolase [K01635; EC 4.1.2.40]
- lacD1 (SCRE_1374): tagatose 1,6-diphosphate aldolase [K01635; EC 4.1.2.40]
- SCRE_0502: putative branched-chain amino acid transport protein [K01995]
- SCRE_0503: branched-chain amino acid transport protein [K01996]
- SCRE_0500: branched chain amino acid ABC transporter, permease protein [K01997]
- SCRE_0501: putative ABC transporter membrane-spanning permease [K01998]
- SCRE_0499: ABC-type transport system, periplasmic binding protein [K01999]
- secA (SCRE_1540): preprotein translocase subunit SecA [K03070; EC 7.4.2.8]
- secG (SCRE_0785): preprotein translocase subunit SecG [K03075]
- secY (SCRE_1742): preprotein translocase subunit SecY [K03076]
- ffh (SCRE_0861): signal recognition particle subunit SRP54 [K03106; EC 3.6.5.4]
- ftsY (SCRE_1065): fused signal recognition particle receptor [K03110]
- yajC1 (SCRE_1587): preprotein translocase subunit YajC [K03210]
- yajC (SCRE_1668): preprotein translocase subunit YajC [K03210]
- SCRE_0152: YidC/Oxa1 family membrane protein insertase [K03217]
- yidC (SCRE_1458): YidC/Oxa1 family membrane protein insertase [K03217]
- luxS (SCRE_0407): S-ribosylhomocysteine lyase [K07173; EC 4.4.1.21]
- SCRE_0562: two-component system, LytTR family, sensor histidine kinase AgrC [K07706; EC 2.7.13.3]
- SCRE_0563: two-component system, LytTR family, response regulator AgrA [K07707]
- amiF (SCRE_1558): oligopeptide transport ATP-binding protein AmiF [K10823]
- comD (SCRE_1894): two-component system, LytTR family, sensor histidine kinase ComD [K12294; EC 2.7.13.3]
- comE (SCRE_1893): two-component system, LytTR family, response regulator ComE [K12295]
- comX1 (SCRE_0016): competence protein ComX [K12296]
- comX2 (SCRE_0287): competence protein ComX [K12296]
- comX3 (SCRE_1735): competence protein ComX [K12296]
- ciaH (SCRE_0939): two-component system, OmpR family, sensor histidine kinase CiaH [K14982; EC 2.7.13.3]
- ciaR (SCRE_0940): two-component system, OmpR family, response regulator CiaR [K14983]
- aliA (SCRE_1562): oligopeptide-binding protein AliA [K15580]
- amiA (SCRE_1563): oligopeptide-binding protein AmiA [K15580]
- amiC (SCRE_1561): oligopeptide transport system permease protein AmiC [K15581]
- amiD (SCRE_1560): oligopeptide transport system permease protein AmiD [K15582]
- amiE (SCRE_1559): oligopeptide transport ATP-binding protein AmiE [K15583]
- SCRE_0561: peptide pheromone BlpC [K20343]
- SCRE_0559: putative ABC-type bacteriocin transporter [K20344]
- SCRE_0560: putative bacteriocin secretion accessory protein [K20345]
- SCRE_0601: HTH-type transcriptional regulator, SHP2-responsive activator [K20373]
- SCRE_1114: HTH-type transcriptional regulator, SHP3-responsive repressor [K20374]
